A KEGG organism pathway
Organism: Metamycoplasma phocicerebrale (Prokaryotes > Bacteria > Mycoplasmatota > Metamycoplasma)
Projected from a reference pathway through KEGG orthologs, so not all of it need apply to this organism.

## Reactions
D-Mannose 6-phosphate <=> D-Mannose 1-phosphate (R01818, EC 5.4.2.8). Catalysed by phosphomannomutase: DMC14_000295.
D-Fructose 1,6-bisphosphate <=> D-Glyceraldehyde 3-phosphate. D-Fructose 1,6-bisphosphate <=> Glycerone phosphate + D-Glyceraldehyde 3-phosphate (R01068, EC 4.1.2.13). Catalysed by fructose-bisphosphate aldolase, class II: DMC14_001365.
D-Glyceraldehyde 3-phosphate <=> Glycerone phosphate (R01015, EC 5.3.1.1). Catalysed by triosephosphate isomerase (TIM): DMC14_002025.
D-Fructose 1-phosphate <=> Glycerone phosphate + D-Glyceraldehyde (R02568, EC 4.1.2.13). Catalysed by fructose-bisphosphate aldolase, class II: DMC14_001365.
D-Allose 6-phosphate <=> D-Allulose 6-phosphate (R09030, EC 5.3.1.6). Catalysed by ribose 5-phosphate isomerase B: DMC14_002640.

Name of this pathway: Fructose and mannose metabolism - Metamycoplasma phocicerebrale
KEGG pathway mphc00051
Class: Metabolism > Carbohydrate metabolism
